UMP biosynthesis via salvage pathway in Flavobacterium microcysteis

Class: Pyrimidine metabolism. Proteins placed by automatic annotation (unreviewed entries).

Sub-pathway: UMP from uridine
Step 1 of 1: uridine/cytidine kinase (EC 2.7.1.48). Genes: FJA49_17150 (A0A501Q1N7)
  uridine + ATP = UMP + ADP + H(+) [RHEA:16825]
  cytidine + ATP = CMP + ADP + H(+) [RHEA:24674]
